Organism: Davidia involucrata
Source: MapMan bin assignment (PLAZA 5.0)

Genes assigned to this bin (2):
- Dinv38896
- Dinv37591

MapMan bin: Protein homeostasis > ubiquitin-proteasome system > ubiquitin-fold protein conjugation > SUMO conjugation (sumoylation) > SUMO chain-forming-ligase E4 enzyme (PIAL)
Identifier: 19.2.2.2.5
Parent bin: Protein homeostasis > ubiquitin-proteasome system > ubiquitin-fold protein conjugation > SUMO conjugation (sumoylation)
